Organism: Pseudocercospora fijiensis CIRAD86. Proteins placed by automatic annotation (unreviewed entries).

Sub-pathway: L-ornithine and urea from L-arginine
Step 1 of 1: arginase (EC 3.5.3.1). Genes: MYCFIDRAFT_72667 (M3A8C9)
  L-arginine + H2O = urea + L-ornithine [RHEA:20569]

Pathway: urea cycle (nitrogen metabolism) in Pseudocercospora fijiensis CIRAD86.
